# DNA replication - Arvicanthis niloticus (African grass rat)
KEGG pathway anu03030
Organism: Arvicanthis niloticus (African grass rat) (Eukaryotes > Animals > Mammals > Rodents)
Projected from a reference pathway through KEGG orthologs, so not all of it need apply to this organism.
Class: Genetic Information Processing > Replication and repair

Genes
Mcm5 (117723007): DNA replication licensing factor MCM5 [K02209; EC 5.6.2.3]
Mcm7 (143437987): DNA replication licensing factor MCM7 isoform X1 [K02210; EC 5.6.2.3]
Mcm4 (117718109): DNA replication licensing factor MCM4 [K02212; EC 5.6.2.3]
Pola1 (117695223): DNA polymerase alpha catalytic subunit isoform X1 [K02320; EC 2.7.7.7]
Pola2 (117699024): DNA polymerase alpha subunit B [K02321]
Pole (117697974): DNA polymerase epsilon catalytic subunit A isoform X1 [K02324; EC 2.7.7.7]
Pole (143437530): DNA polymerase epsilon catalytic subunit A isoform X1 [K02324; EC 2.7.7.7]
Pole2 (117716946): DNA polymerase epsilon subunit 2 isoform X1 [K02325; EC 2.7.7.7]
Pole3 (117709165): DNA polymerase epsilon subunit 3 [K02326; EC 2.7.7.7]
Pold1 (117696394): DNA polymerase delta catalytic subunit [K02327; EC 2.7.7.7]
Pold2 (117712473): DNA polymerase delta subunit 2 isoform X1 [K02328]
Mcm2 (117715365): DNA replication licensing factor MCM2 [K02540; EC 5.6.2.3]
Mcm3 (117722655): DNA replication licensing factor MCM3 isoform X1 [K02541; EC 5.6.2.3]
Mcm6 (117716324): DNA replication licensing factor MCM6 [K02542; EC 5.6.2.3]
Prim1 (143436344): DNA primase small subunit [K02684; EC 2.7.7.102]
Prim2 (117722778): DNA primase large subunit [K02685]
Ssbp1 (117720515): single-stranded DNA-binding protein, mitochondrial [K03111]
Rnaseh1 (117717349): ribonuclease H1 [K03469; EC 3.1.26.4]
Pold3 (117697052): DNA polymerase delta subunit 3 isoform X1 [K03504]
117702189: DNA polymerase delta subunit 3-like [K03504]
Pold4 (117714813): DNA polymerase delta subunit 4 isoform X1 [K03505]
Pole4 (117715521): DNA polymerase epsilon subunit 4 isoform X1 [K03506; EC 2.7.7.7]
Fen1 (117693740): flap endonuclease-1 [K04799; EC 3.1.-.-]
Pcna (117704518): proliferating cell nuclear antigen [K04802]
Rpa1 (117711019): replication protein A 70 kDa DNA-binding subunit [K07466]
Rpa2 (117708220): replication protein A 32 kDa subunit [K10739]
Rpa3 (117720682): replication protein A 14 kDa subunit [K10740]
Dna2 (117724611): DNA replication ATP-dependent helicase/nuclease DNA2 [K10742; EC 5.6.2.3, 3.1.-.-]
Rnaseh2a (117723046): ribonuclease H2 subunit A [K10743; EC 3.1.26.4]
Rnaseh2b (117705550): ribonuclease H2 subunit B [K10744]
Rnaseh2c (117709889): ribonuclease H2 subunit C [K10745]
Lig1 (117700455): DNA ligase 1 isoform X1 [K10747; EC 6.5.1.1, 6.5.1.6, 6.5.1.7]
Lig1 (143440313): DNA ligase 1 [K10747; EC 6.5.1.1, 6.5.1.6, 6.5.1.7]
Rfc1 (117712592): replication factor C subunit 1 isoform X1 [K10754]
Rfc2 (117697676): replication factor C subunit 2 [K10755]
Rfc4 (117717587): replication factor C subunit 4 [K10755]
Rfc2 (143437870): replication factor C subunit 2/4 [K10755]
Rfc3 (117697637): replication factor C subunit 3 [K10756]
Rfc5 (117698348): replication factor C subunit 5 [K10756]
Rfc5 (143437659): replication factor C subunit 3/5 [K10756]
Rfc3 (143438178): replication factor C subunit 3/5 [K10756]
